L-glutamate biosynthesis via GLT pathway in Fonsecaea nubica

Class: Amino-acid biosynthesis. Proteins placed by automatic annotation (unreviewed entries).

Sub-pathway: L-glutamate from 2-oxoglutarate and L-glutamine (NAD(+) route)
Step 1 of 1: glutamate synthase (NADH) (EC 1.4.1.14). Genes: AYO20_09896 (A0A178CCW0)
  2 L-glutamate + NAD(+) = L-glutamine + 2-oxoglutarate + NADH + H(+) [RHEA:13753]
